# Histidine metabolism - Moniliophthora roreri
KEGG pathway mrr00340
Organism: Moniliophthora roreri (Eukaryotes > Fungi > Basidiomycetes > Agaricomycetes)
Genes are placed on KEGG's reference pathway by orthology. The organism may not use every step.
Class: Metabolism > Amino acid metabolism

[Histidine biosynthesis, PRPP => histidine (module M00026, complete in this genome)]
(1) 5-Phospho-alpha-D-ribose 1-diphosphate <=> 1-(5-Phospho-D-ribosyl)-ATP. 1-(5-Phospho-D-ribosyl)-ATP + Diphosphate <=> ATP + 5-Phospho-alpha-D-ribose 1-diphosphate (R01071, EC 2.4.2.17). Catalysed by ATP phosphoribosyltransferase: Moror_1215.
(2) 1-(5-Phospho-D-ribosyl)-ATP => Phosphoribosyl-AMP. 1-(5-Phospho-D-ribosyl)-ATP + H2O <=> Phosphoribosyl-AMP + Diphosphate (R04035, EC 3.6.1.31). Catalysed by phosphoribosyl-ATP pyrophosphohydrolase / phosphoribosyl-AMP cyclohydrolase / histidinol dehydrogenase: Moror_7438.
(3) Phosphoribosyl-AMP => 5-(5-Phospho-D-ribosylaminoformimino)-1-(5-phosphoribosyl)-imidazole-4-carboxamide. Phosphoribosyl-AMP + H2O <=> 5-(5-Phospho-D-ribosylaminoformimino)-1-(5-phosphoribosyl)-imidazole-4-carboxamide (R04037, EC 3.5.4.19). Catalysed by phosphoribosyl-ATP pyrophosphohydrolase / phosphoribosyl-AMP cyclohydrolase / histidinol dehydrogenase: Moror_7438.
(4) 5-(5-Phospho-D-ribosylaminoformimino)-1-(5-phosphoribosyl)-imidazole-4-carboxamide <=> N-(5'-Phospho-D-1'-ribulosylformimino)-5-amino-1-(5''-phospho-D-ribosyl)-4-imidazolecarboxamide (R04640, EC 5.3.1.16). Catalysed by phosphoribosylformimino-5-aminoimidazole carboxamide ribotide isomerase: Moror_7342.
(5) N-(5'-Phospho-D-1'-ribulosylformimino)-5-amino-1-(5''-phospho-D-ribosyl)-4-imidazolecarboxamide => D-erythro-1-(Imidazol-4-yl)glycerol 3-phosphate. N-(5'-Phospho-D-1'-ribulosylformimino)-5-amino-1-(5''-phospho-D-ribosyl)-4-imidazolecarboxamide + L-Glutamine <=> D-erythro-1-(Imidazol-4-yl)glycerol 3-phosphate + 1-(5'-Phosphoribosyl)-5-amino-4-imidazolecarboxamide + L-Glutamate (R04558, EC 4.3.2.10). Catalysed by imidazole glycerol-phosphate synthase: Moror_17186.
(6) D-erythro-1-(Imidazol-4-yl)glycerol 3-phosphate => 3-(Imidazol-4-yl)-2-oxopropyl phosphate. D-erythro-1-(Imidazol-4-yl)glycerol 3-phosphate <=> 3-(Imidazol-4-yl)-2-oxopropyl phosphate + H2O (R03457, EC 4.2.1.19). Catalysed by imidazoleglycerol-phosphate dehydratase: Moror_9104.
(7) 3-(Imidazol-4-yl)-2-oxopropyl phosphate <=> L-Histidinol phosphate. L-Histidinol phosphate + 2-Oxoglutarate <=> 3-(Imidazol-4-yl)-2-oxopropyl phosphate + L-Glutamate (R03243, EC 2.6.1.9). Catalysed by histidinol-phosphate aminotransferase: Moror_10128.
(8) L-Histidinol phosphate => L-Histidinol. L-Histidinol phosphate + H2O <=> L-Histidinol + Orthophosphate (R03013, EC 3.1.3.15). Catalysed by histidinol-phosphatase (PHP family): Moror_15916.
(9) L-Histidinol => L-Histidinal. L-Histidinol + NAD+ <=> L-Histidinal + NADH + H+ (R03012, EC 1.1.1.23). Catalysed by phosphoribosyl-ATP pyrophosphohydrolase / phosphoribosyl-AMP cyclohydrolase / histidinol dehydrogenase: Moror_7438.
(10) L-Histidinal => L-Histidine. L-Histidinal + H2O + NAD+ <=> L-Histidine + NADH + H+ (R01163, EC 1.1.1.23). Catalysed by phosphoribosyl-ATP pyrophosphohydrolase / phosphoribosyl-AMP cyclohydrolase / histidinol dehydrogenase: Moror_7438.

[Ergothioneine biosynthesis, fungi, histidine => ergothioneine (module M01061, complete in this genome)]
(1) L-Histidine => Hercynine. L-Histidine + 3 S-Adenosyl-L-methionine + H+ <=> Hercynine + 3 S-Adenosyl-L-homocysteine (R01169, EC 2.1.1.44). Catalysed by L-histidine Nalpha-methyltransferase / hercynylcysteine S-oxide synthase: Moror_1006.
(2) Hercynine => S-(Hercyn-2-yl)-L-cysteine S-oxide. Hercynine + L-Cysteine + Oxygen <=> S-(Hercyn-2-yl)-L-cysteine S-oxide + H2O (R11014, EC 1.21.3.10). Catalysed by L-histidine Nalpha-methyltransferase / hercynylcysteine S-oxide synthase: Moror_1006.
(3) S-(Hercyn-2-yl)-L-cysteine S-oxide => Ergothioneine. S-(Hercyn-2-yl)-L-cysteine S-oxide + Reduced acceptor <=> Ergothioneine + Pyruvate + Ammonia + Acceptor (R11023, EC 4.4.1.36). Catalysed by hercynylcysteine S-oxide lyase: Moror_17878, Moror_11028.

[Further reactions]
- Imidazole-4-acetaldehyde => Imidazole-4-acetate. Imidazole-4-acetaldehyde + NAD+ + H2O <=> Imidazole-4-acetate + NADH + H+ (R04065, EC 1.2.1.3). Catalysed by aldehyde dehydrogenase (NAD+): Moror_17523, Moror_14154, Moror_16620, Moror_3161, Moror_1794, Moror_13156, Moror_14806, Moror_8849, Moror_7176; aldehyde dehydrogenase family 7 member A1: Moror_10706.
- Carnosine => beta-Alanyl-N(pi)-methyl-L-histidine. S-Adenosyl-L-methionine + Carnosine <=> S-Adenosyl-L-homocysteine + beta-Alanyl-N(pi)-methyl-L-histidine (R02144, EC 2.1.1.22). Catalysed by carnosine N-methyltransferase: Moror_10009.

[Modules complete in this genome]
- Histidine biosynthesis, PRPP => histidine (M00026)
- Ergothioneine biosynthesis, fungi, histidine => ergothioneine (M01061)
